Organism: Linum usitatissimum
Source: PlantRegMap
Method: promoter scan with the factor's binding motif, no further support

Genes with the motif in their promoter (492):
Lus10011150.g, Lus10015721.g, Lus10008418.g, Lus10020286.g, Lus10009181.g, Lus10020887.g, Lus10022814.g, Lus10032390.g, Lus10011409.g, Lus10017138.g, Lus10013645.g, Lus10010650.g, Lus10011410.g, Lus10011379.g, Lus10009439.g, Lus10005139.g, Lus10000428.g, Lus10043374.g, Lus10022309.g, Lus10039042.g, Lus10022580.g, Lus10016840.g, Lus10013896.g, Lus10021025.g, Lus10014282.g,
Lus10024146.g, Lus10004979.g, Lus10008677.g, Lus10017314.g, Lus10003817.g, Lus10040388.g, Lus10001592.g, Lus10031517.g, Lus10013200.g, Lus10032022.g, Lus10022359.g, Lus10021315.g, Lus10016049.g, Lus10008432.g, Lus10043008.g, Lus10025963.g, Lus10041269.g, Lus10015882.g, Lus10022813.g, Lus10016656.g, Lus10034673.g, Lus10023780.g, Lus10042020.g, Lus10006060.g, Lus10028238.g,
Lus10005330.g, Lus10038313.g, Lus10001565.g, Lus10041137.g, Lus10008352.g, Lus10041404.g, Lus10015548.g, Lus10027944.g, Lus10011727.g, Lus10042998.g, Lus10040455.g, Lus10034859.g, Lus10031366.g, Lus10019310.g, Lus10009657.g, Lus10002820.g, Lus10005567.g, Lus10013671.g, Lus10006865.g, Lus10014631.g, Lus10041713.g, Lus10004088.g, Lus10006672.g, Lus10033834.g, Lus10038911.g,
Lus10018738.g, Lus10002819.g, Lus10035101.g, Lus10038421.g, Lus10021664.g, Lus10001591.g, Lus10024671.g, Lus10029428.g, Lus10032944.g, Lus10008834.g, Lus10035378.g, Lus10018166.g, Lus10006774.g, Lus10001466.g, Lus10014283.g, Lus10037886.g, Lus10001955.g, Lus10019076.g, Lus10024189.g, Lus10000874.g, Lus10041926.g, Lus10011824.g, Lus10005016.g, Lus10036644.g, Lus10030117.g,
Lus10036497.g, Lus10009467.g, Lus10006375.g, Lus10042218.g, Lus10020493.g, Lus10008376.g, Lus10022698.g, Lus10015752.g, Lus10001030.g, Lus10012200.g, Lus10023153.g, Lus10036630.g, Lus10022049.g, Lus10035123.g, Lus10034661.g, Lus10033203.g, Lus10029625.g, Lus10014710.g, Lus10027239.g, Lus10012524.g, Lus10037602.g, Lus10025045.g, Lus10039285.g, Lus10003624.g, Lus10000827.g,
Lus10030650.g, Lus10043131.g, Lus10010023.g, Lus10034886.g, Lus10023252.g, Lus10003247.g, Lus10000804.g, Lus10003209.g, Lus10008758.g, Lus10005614.g, Lus10018068.g, Lus10027956.g, Lus10004715.g, Lus10042003.g, Lus10016699.g, Lus10011880.g, Lus10038982.g, Lus10019552.g, Lus10011974.g, Lus10022581.g, Lus10012686.g, Lus10003157.g, Lus10034300.g, Lus10011345.g, Lus10011094.g,
Lus10018588.g, Lus10014164.g, Lus10020528.g, Lus10036752.g, Lus10019724.g, Lus10020334.g, Lus10010630.g, Lus10001638.g, Lus10034471.g, Lus10038532.g, Lus10003133.g, Lus10001706.g, Lus10033219.g, Lus10004078.g, Lus10013511.g, Lus10035831.g, Lus10002094.g, Lus10016550.g, Lus10039282.g, Lus10024873.g, Lus10035552.g, Lus10001589.g, Lus10009836.g, Lus10037317.g, Lus10025422.g,
Lus10006864.g, Lus10004813.g, Lus10003660.g, Lus10025869.g, Lus10030306.g, Lus10001189.g, Lus10026088.g, Lus10027082.g, Lus10032963.g, Lus10010619.g, Lus10015296.g, Lus10005214.g, Lus10007721.g, Lus10036037.g, Lus10027714.g, Lus10028023.g, Lus10020491.g, Lus10032866.g, Lus10014263.g, Lus10015128.g, Lus10012892.g, Lus10018205.g, Lus10020605.g, Lus10025803.g, Lus10000297.g,
Lus10004862.g, Lus10014709.g, Lus10020257.g, Lus10000411.g, Lus10005621.g, Lus10016146.g, Lus10035025.g, Lus10008447.g, Lus10039513.g, Lus10004986.g, Lus10038125.g, Lus10038723.g, Lus10027522.g, Lus10039967.g, Lus10012179.g, Lus10028202.g, Lus10029099.g, Lus10001464.g, Lus10002349.g, Lus10008856.g, Lus10019054.g, Lus10033609.g, Lus10025791.g, Lus10041391.g, Lus10030715.g,
Lus10030544.g, Lus10003648.g, Lus10042943.g, Lus10026058.g, Lus10001109.g, Lus10017248.g, Lus10031638.g, Lus10039142.g, Lus10020560.g, Lus10026846.g, Lus10028403.g, Lus10030694.g, Lus10011881.g, Lus10034329.g, Lus10002174.g, Lus10005733.g, Lus10041024.g, Lus10027379.g, Lus10016416.g, Lus10007973.g, Lus10018226.g, Lus10027987.g, Lus10017071.g, Lus10001075.g, Lus10000823.g,
Lus10001428.g, Lus10042979.g, Lus10038115.g, Lus10015283.g, Lus10031427.g, Lus10034337.g, Lus10010293.g, Lus10015863.g, Lus10030689.g, Lus10002689.g, Lus10008289.g, Lus10027283.g, Lus10041897.g, Lus10010230.g, Lus10001919.g, Lus10037787.g, Lus10005574.g, Lus10009054.g, Lus10005140.g, Lus10003054.g, Lus10042674.g, Lus10031229.g, Lus10036458.g, Lus10016798.g, Lus10000703.g,
Lus10003028.g, Lus10024318.g, Lus10002095.g, Lus10011341.g, Lus10008786.g, Lus10019069.g, Lus10003449.g, Lus10003353.g, Lus10039231.g, Lus10040671.g, Lus10011896.g, Lus10024053.g, Lus10031044.g, Lus10010164.g, Lus10031623.g, Lus10041942.g, Lus10042887.g, Lus10039699.g, Lus10034070.g, Lus10018131.g, Lus10014413.g, Lus10040938.g, Lus10014930.g, Lus10025648.g, Lus10030628.g,
Lus10014708.g, Lus10040947.g, Lus10028720.g, Lus10000637.g, Lus10005987.g, Lus10012420.g, Lus10039974.g, Lus10033166.g, Lus10026867.g, Lus10006345.g, Lus10014989.g, Lus10025204.g, Lus10038802.g, Lus10014924.g, Lus10028985.g, Lus10007993.g, Lus10013568.g, Lus10037601.g, Lus10005539.g, Lus10028677.g, Lus10005439.g, Lus10002110.g, Lus10020111.g, Lus10023405.g, Lus10017070.g,
Lus10032106.g, Lus10025870.g, Lus10003967.g, Lus10021084.g, Lus10031243.g, Lus10007416.g, Lus10008717.g, Lus10023423.g, Lus10021312.g, Lus10014739.g, Lus10008170.g, Lus10011716.g, Lus10029079.g, Lus10042678.g, Lus10003268.g, Lus10016948.g, Lus10023916.g, Lus10036791.g, Lus10040405.g, Lus10032750.g, Lus10009281.g, Lus10010760.g, Lus10034931.g, Lus10019262.g, Lus10034616.g,
Lus10010905.g, Lus10008242.g, Lus10003887.g, Lus10038865.g, Lus10041977.g, Lus10012169.g, Lus10021440.g, Lus10004306.g, Lus10039417.g, Lus10028507.g, Lus10023521.g, Lus10028468.g, Lus10012016.g, Lus10022346.g, Lus10017535.g, Lus10009766.g, Lus10011289.g, Lus10005408.g, Lus10032509.g, Lus10028752.g, Lus10022652.g, Lus10022546.g, Lus10002916.g, Lus10024480.g, Lus10003707.g,
Lus10027040.g, Lus10018006.g, Lus10026143.g, Lus10025339.g, Lus10010528.g, Lus10038983.g, Lus10025158.g, Lus10005526.g, Lus10022303.g, Lus10022192.g, Lus10031320.g, Lus10036538.g, Lus10015343.g, Lus10036256.g, Lus10008321.g, Lus10004601.g, Lus10012705.g, Lus10013315.g, Lus10026389.g, Lus10027696.g, Lus10009691.g, Lus10009685.g, Lus10013081.g, Lus10041436.g, Lus10037333.g,
Lus10009138.g, Lus10001421.g, Lus10009792.g, Lus10031743.g, Lus10017218.g, Lus10012707.g, Lus10000455.g, Lus10005226.g, Lus10037715.g, Lus10003585.g, Lus10016784.g, Lus10003012.g, Lus10005232.g, Lus10026928.g, Lus10006584.g, Lus10010940.g, Lus10042046.g, Lus10011625.g, Lus10000828.g, Lus10032395.g, Lus10025102.g, Lus10013616.g, Lus10034339.g, Lus10015874.g, Lus10024872.g,
Lus10041360.g, Lus10021037.g, Lus10016357.g, Lus10001580.g, Lus10042267.g, Lus10018696.g, Lus10037788.g, Lus10008700.g, Lus10005313.g, Lus10011762.g, Lus10025850.g, Lus10030289.g, Lus10006698.g, Lus10032496.g, Lus10019506.g, Lus10002197.g, Lus10010345.g, Lus10010507.g, Lus10008757.g, Lus10001975.g, Lus10005376.g, Lus10007079.g, Lus10024273.g, Lus10027229.g, Lus10011867.g,
Lus10007644.g, Lus10020627.g, Lus10018807.g, Lus10003453.g, Lus10035832.g, Lus10043141.g, Lus10028836.g, Lus10038710.g, Lus10010426.g, Lus10043054.g, Lus10042202.g, Lus10043388.g, Lus10001510.g, Lus10019594.g, Lus10024707.g, Lus10027473.g, Lus10011244.g, Lus10028508.g, Lus10010236.g, Lus10023386.g, Lus10020824.g, Lus10007082.g, Lus10036742.g, Lus10007265.g, Lus10029289.g,
Lus10008047.g, Lus10040201.g, Lus10009739.g, Lus10029712.g, Lus10011709.g, Lus10033264.g, Lus10027941.g, Lus10004240.g, Lus10027409.g, Lus10015795.g, Lus10002818.g, Lus10016634.g, Lus10034523.g, Lus10028833.g, Lus10036478.g, Lus10023385.g, Lus10000841.g

Regulon: Lus10006368.g targets
